RNA biosynthesis > organelle machinery > RNA polymerase activities > plastid-encoded RNA polymerase (PEP) complex > essential co-factor components > component PAP8/TAC6
Aegilops tauschii, MapMan bin assignment (PLAZA 5.0)

Identifier: 15.6.1.2.2.8
Parent bin: RNA biosynthesis > organelle machinery > RNA polymerase activities > plastid-encoded RNA polymerase (PEP) complex > essential co-factor components

Genes assigned to this bin (1):
- AET5Gv20383900
